Organism: Lactobacillus xujianguonis. Proteins placed by automatic annotation (unreviewed entries).

Sub-pathway: UMP from uracil
Step 1 of 1: uracil phosphoribosyltransferase (EC 2.4.2.9). Genes: upp (EJK17_03490, A0A437SWF3)
  UMP + diphosphate = 5-phospho-alpha-D-ribose 1-diphosphate + uracil [RHEA:13017]

Sub-pathway: UMP from uridine
Step 1 of 1: uridine/cytidine kinase (EC 2.7.1.48). Genes: udk (EJK17_02570, A0A437SWP1)
  cytidine + ATP = CMP + ADP + H(+) [RHEA:24674]
  uridine + ATP = UMP + ADP + H(+) [RHEA:16825]

Pathway: UMP biosynthesis via salvage pathway (pyrimidine metabolism) in Lactobacillus xujianguonis.
